Siroheme biosynthesis in Antarcticimicrobium sediminis

Class: Porphyrin-containing compound metabolism. Proteins placed by automatic annotation (unreviewed entries).

Other members. Genes: cobA (E1B25_19935, A0A4R5EIQ9), cobA (E1B25_00705, A0A4R5F0I8)
